Organism: Mus musculus (translated from human by orthology)

Regulation collected from pathway and interaction resources:
1. Fyn (Tyrosine-protein kinase Fyn) activates [this gene product] [PhosphoSite, SIGNOR, iPTMnet; PMID 10930415]
2. Ar (Androgen receptor) regulates transcription of [this gene product] [HTRIdb; PMID 20610535]
3. Foxp3 (Forkhead box protein P3) regulates transcription of [this gene product] [HTRIdb; PMID 20554955]
4. Binding partners, no direction known: Ezr [HPRD, InnateDB; PMID 10793131]; Tprn [HINT, IntAct; PMID 33961781, 32296183]

Target: Clic5
Identifier: Q8BXK9
Protein name: Chloride intracellular channel protein 5